Enzyme classification > EC_5 isomerases > EC_5.2 cis-trans-isomerase
Daucus carota, MapMan bin assignment (PLAZA 5.0)

Identifier: 50.5.2
Parent bin: Enzyme classification > EC_5 isomerases

Genes assigned to this bin (6):
DCAR_031032, DCAR_005747, DCAR_013743, DCAR_018287, DCAR_008866, DCAR_015912
